EMBL GEMs Curtobacterium pusillum AA3: Mannan Metabolism
Organism: Curtobacterium pusillum AA3
3 reactions and 1 gene.
The model file names no subsystems; reactions are grouped by the subsystem or pathway that their identifiers have in BiGG, VMH, KEGG or MetaCyc, so a group may be only a fragment of its pathway.

- H2O + Mannotetraose -> D-Mannose + Mannotriose (beta-1,4) in the cytosol. Mannase, encoded by WP_099051934.1.
- H2O + Mannotriose (beta-1,4) -> D-Mannose + Mannobiose (beta-1,4) in the cytosol. Mannase, encoded by WP_099051934.1.
- H2O + Mannobiose (beta-1,4) -> 2 D-Mannose in the cytosol. Mannase, encoded by WP_099051934.1.